Organism: Mus musculus (translated from human by orthology)

Regulation collected from pathway and interaction resources:
- Cd14 (Monocyte differentiation antigen CD14) acts on [this gene product] [CellTalkDB, Cellinker, Reactome; PMID 32196115, 23350913]
- Apob (Apolipoprotein B-100) acts on [this gene product] [CellTalkDB, Reactome; PMID 32196115]
- Btk (Tyrosine-protein kinase BTK) acts on [this gene product] [HPRD, InnateDB, PhosphoPoint, SPIKE; PMID 12724322]
- Cd36 (Platelet glycoprotein 4) acts on [this gene product] [InnateDB, Reactome; PMID 20037584]
- Irak4 (Interleukin-1 receptor-associated kinase 4) acts on [this gene product] [CellTalkDB, Reactome; PMID 32196115]
- Sbp (Prostatic spermine-binding protein) acts on [this gene product] [Cellinker, Fantom5, ICELLNET, Ramilowski2015, connectomeDB2020, iTALK, talklr; PMID 20802527]
- Vcan acts on [this gene product] [Cellinker; PMID 23350913]
- E2f4 (Transcription factor E2F4) regulates transcription of [this gene product] [HTRIdb; PMID 17531812]
- Hif1a (Hypoxia-inducible factor 1-alpha) induces transcription of [this gene product] [TFe, TRRUST, DoRothEA confidence A; PMID 18159247]
- Binding partners, no direction known: Myd88 [Cui2007, InnateDB, Wang; PMID 19717524]; Tirap [Cui2007, Wang]; Tlr1 [HINT, HPMR; PMID 23155421, 33961781, 16455995]; Tlr2 [Cui2007, HINT, HPMR, HPRD, IntAct, KEGG, Macrophage, Wang; PMID 20067962, 23155421, 16455995, 12077222]; Trap1 [HPRD, InnateDB; PMID 16482509]

Target: Tlr6
Identifier: A0A0J9YTV4